# Cytoskeleton organisation > actin and tubulin folding > post-CCT Tubulin folding pathway > TFC tubulin folding cofactors > cofactor (TFC-A)

Organism: Setaria viridis
Source: MapMan bin assignment (PLAZA 5.0)

Genes assigned to this bin (2):
- LOC117841561 (tubulin-folding cofactor A)
- LOC117866174 (tubulin-folding cofactor A)

Identifier: 20.3.3.1.1
Parent bin: Cytoskeleton organisation > actin and tubulin folding > post-CCT Tubulin folding pathway > TFC tubulin folding cofactors
